Cellular respiration > glycolysis > cytosolic glycolysis > phosphoglycerate mutase
Populus trichocarpa, MapMan bin assignment (PLAZA 5.0)

Identifier: 2.1.1.6
Parent bin: Cellular respiration > glycolysis > cytosolic glycolysis

Genes assigned to this bin (2):
- LOC18098823 (phosphoglycerate mutase-like protein AT74)
- LOC7490913 (phosphoglycerate mutase-like protein AT74H)
